Lipoprotein biosynthesis (signal peptide cleavage) in Paenibacillus kribbensis

Class: Protein modification. Proteins placed by automatic annotation (unreviewed entries).

Other members. Genes: lspA (B4V02_08830, A0A222WKZ0)
